Clusters of the STRING functional association network
Organism: Zea mays

Cysteine-tRNA ligase, and Tryptophan-tRNA ligase: CPS1, B4FD20_MAIZE, B4FLE3_MAIZE, Pco069460, Pco072468, Pco098162(316), K7TRT6_MAIZE
Mixed, incl. Regulatory protein NPR, and Domain of unknown function (DUF3420): BZIP113, Umc1814, Gpm638, A0A1D6QHE6, Gpm517, K7V8F5_MAIZE
Mixed, incl. Sugar transporter ERD6/Tret1-like, and Regulatory protein NPR5/6: TRAF8, A0A1D6FKM5, A0A1D6HA27, Sut2, LOC100285034, A0A1D6IZC4, Gpm828, B4FF54_MAIZE, B6SNX5_MAIZE, B6TAG3_MAIZE, B6TC58_MAIZE
Mixed, incl. Regulatory protein NPR5/6, and SPX domain-containing protein: TRAF8, Gpm828, B6SNX5_MAIZE, B6TAG3_MAIZE, B6TC58_MAIZE
Glutaredoxin-like, plant II, and RF2-like transcription factor, bZIP domain: A0A1D6H494, A0A1D6JMA9, B6SLL3_MAIZE, B6TT52_MAIZE, C0PCW0_MAIZE
Mixed, incl. ABC transporters, and Sec7 domain: LOC103645864, LOC103646847, LOC103626007, A0A1D6HXA3, LOC103632890, A0A1D6IZ90, LOC100501068, A0A1D6J0E8, A0A1D6J7Y5, A0A1D6JFL0, A0A1D6K1S0, LOC103637660, A0A1D6KS71, A0A1D6L4S2, A0A1D6P6X7, LOC103640475, B4G007_MAIZE, Gpm636, K7TU41_MAIZE
Mixed, incl. Sec7 domain, and ABC transporters: LOC103645864, LOC103646847, LOC103626007, A0A1D6HXA3, LOC103632890, LOC100501068, A0A1D6JFL0, LOC103637660, A0A1D6P6X7, LOC103640475, B4G007_MAIZE, K7TU41_MAIZE
Mixed, incl. Sec7 domain, and Efflux transmembrane transporter activity: LOC103626007, A0A1D6HXA3, LOC100501068, A0A1D6JFL0, A0A1D6P6X7, LOC103640475, K7TU41_MAIZE
Mixed, incl. Dehydrin, and Thiosulfate transmembrane transporter activity: A0A1D6E534, A0A1D6FP64, A0A1D6FP69, Umc2111, Lea14A, K7VFS7_MAIZE
ALOG family, and The Golgi pH regulator/GPCR-type G protein: A0A096SG48, A0A1D6DZW5, A0A1D6E0P7, A0A1D6E0P8, G1, A0A1D6JDI3, Magi107220, AY110191, A0A1D6LH26, A0A1D6LPV4, A0A1D6LUJ1, TIDP2933, B4FA39_MAIZE, B4FBK0_MAIZE, B4FSV1_MAIZE, B4FUK2_MAIZE, B6TB17_MAIZE, B6UCZ4_MAIZE, B8A1H3_MAIZE, C0HIF2_MAIZE, K7TUV8_MAIZE
Mixed, incl. ALOG family, and The Golgi pH regulator/GPCR-type G protein: A0A1D6DZW5, A0A1D6E0P7, A0A1D6E0P8, A0A1D6JDI3, Magi107220, AY110191, A0A1D6LH26, A0A1D6LPV4, A0A1D6LUJ1, TIDP2933, B4FA39_MAIZE, B4FSV1_MAIZE, B4FUK2_MAIZE, B6TB17_MAIZE, B8A1H3_MAIZE, C0HIF2_MAIZE
Mixed, incl. The Golgi pH regulator/GPCR-type G protein, and Protein SPIRAL1-like: A0A1D6DZW5, A0A1D6E0P7, A0A1D6E0P8, A0A1D6JDI3, Magi107220, AY110191, A0A1D6LH26, A0A1D6LUJ1, TIDP2933, B4FUK2_MAIZE, B8A1H3_MAIZE
The Golgi pH regulator/GPCR-type G protein, and Peptidyl-prolyl cis-trans isomerase FKBP2/11: A0A1D6E0P7, A0A1D6E0P8, A0A1D6JDI3, AY110191, A0A1D6LUJ1, B4FUK2_MAIZE
tRNA synthetases class I, catalytic domain, and rRNA (guanine) methyltransferase activity: A0A1D6JEF6, A0A1D6LBG3, A0A1D6M5V5, Pco123324, B4FXA9_MAIZE
Mixed, incl. Protein phosphatase 2C, and Glycogen synthase kinase 3, catalytic domain: LOC100274630, A0A1D6EH01, A0A1D6EME9, A0A1D6EST5, A0A1D6F2L1, A0A1D6F7U7, A0A1D6FC67, LOC100273692, A0A1D6FHQ6, LOC103637015, A0A1D6FQ65, A0A1D6GDI9, A0A1D6H9Y4, LOC103628708, A0A1D6HCQ1, A0A1D6HVS0, A0A1D6I0Z7, LOC109940795, A0A1D6J515, A0A1D6J516, A0A1D6JLA5, A0A1D6JY58, A0A1D6K414, A0A1D6K415, A0A1D6KTI6, A0A1D6KU98, A0A1D6KVU2, A0A1D6KYS5, STY2, A0A1D6LTC9, A0A1D6MDW4, A0A1D6MDW5, A0A1D6MKV3, A0A1D6MLR9, Pco153236, A0A1D6NL76, A0A1D6NSW6, A0A1D6PRI5, A0A1D6PRZ0, A0A1D6PZU7, A0A1D6Q1K9, A0A1D6QMR7, A0A1R3MQF0, A0A1X7YEZ7, B4FV64_MAIZE, B7ZXV6_MAIZE, C0PCZ6_MAIZE, C4J9Y4_MAIZE, C4JAG1_MAIZE, K7UIF5_MAIZE, K7VI78_MAIZE
Mixed, incl. Glycogen synthase kinase 3, catalytic domain, and Protein phosphatase 2C: LOC100274630, A0A1D6EH01, A0A1D6EST5, A0A1D6F2L1, A0A1D6F7U7, A0A1D6FC67, LOC100273692, A0A1D6FHQ6, LOC103637015, A0A1D6FQ65, A0A1D6GDI9, A0A1D6H9Y4, LOC103628708, A0A1D6HCQ1, A0A1D6HVS0, A0A1D6I0Z7, LOC109940795, A0A1D6J515, A0A1D6J516, A0A1D6JY58, A0A1D6K414, A0A1D6K415, A0A1D6KU98, A0A1D6KVU2, A0A1D6KYS5, STY2, A0A1D6LTC9, A0A1D6MDW4, A0A1D6MDW5, A0A1D6MKV3, A0A1D6MLR9, Pco153236, A0A1D6NL76, A0A1D6NSW6, A0A1D6PRI5, A0A1D6PZU7, A0A1D6Q1K9, A0A1D6QMR7, A0A1R3MQF0, B4FV64_MAIZE, B7ZXV6_MAIZE, C0PCZ6_MAIZE, C4J9Y4_MAIZE, C4JAG1_MAIZE, K7UIF5_MAIZE, K7VI78_MAIZE
Mixed, incl. Glycogen synthase kinase 3, catalytic domain, and Beta-catenin binding: LOC100274630, A0A1D6EH01, A0A1D6EST5, A0A1D6F2L1, A0A1D6F7U7, A0A1D6FC67, LOC100273692, LOC103637015, A0A1D6FQ65, A0A1D6GDI9, A0A1D6H9Y4, LOC103628708, A0A1D6HCQ1, LOC109940795, A0A1D6J515, A0A1D6J516, A0A1D6JY58, A0A1D6K414, A0A1D6K415, A0A1D6KU98, A0A1D6KVU2, A0A1D6KYS5, STY2, A0A1D6MDW4, A0A1D6MKV3, A0A1D6MLR9, Pco153236, A0A1D6NL76, A0A1D6NSW6, A0A1D6PRI5, A0A1D6PZU7, A0A1D6Q1K9, A0A1D6QMR7, A0A1R3MQF0, B4FV64_MAIZE, B7ZXV6_MAIZE, C0PCZ6_MAIZE, C4J9Y4_MAIZE, C4JAG1_MAIZE, K7UIF5_MAIZE, K7VI78_MAIZE
Mixed, incl. Glycogen synthase kinase 3, catalytic domain, and Beta-catenin binding: LOC100274630, A0A1D6EH01, A0A1D6EST5, A0A1D6F7U7, A0A1D6FC67, LOC100273692, A0A1D6FQ65, A0A1D6GDI9, A0A1D6H9Y4, LOC103628708, A0A1D6HCQ1, LOC109940795, A0A1D6J515, A0A1D6J516, A0A1D6K414, A0A1D6K415, A0A1D6KU98, A0A1D6KVU2, A0A1D6KYS5, STY2, A0A1D6MKV3, A0A1D6MLR9, Pco153236, A0A1D6NL76, A0A1D6NSW6, A0A1D6PRI5, A0A1D6PZU7, A0A1D6QMR7, A0A1R3MQF0, B4FV64_MAIZE, B7ZXV6_MAIZE, C0PCZ6_MAIZE, C4J9Y4_MAIZE, C4JAG1_MAIZE, K7UIF5_MAIZE, K7VI78_MAIZE
Mixed, incl. Glycogen synthase kinase 3, catalytic domain, and Beta-catenin binding: LOC100274630, A0A1D6EH01, A0A1D6EST5, A0A1D6F7U7, A0A1D6FC67, LOC100273692, A0A1D6GDI9, A0A1D6H9Y4, LOC103628708, A0A1D6HCQ1, LOC109940795, A0A1D6J515, A0A1D6J516, A0A1D6K415, A0A1D6KU98, A0A1D6KVU2, A0A1D6KYS5, STY2, A0A1D6MKV3, Pco153236, A0A1D6NL76, A0A1D6NSW6, A0A1D6PZU7, A0A1D6QMR7, A0A1R3MQF0, B4FV64_MAIZE, B7ZXV6_MAIZE, C0PCZ6_MAIZE, C4J9Y4_MAIZE, K7UIF5_MAIZE, K7VI78_MAIZE
Mixed, incl. Glycogen synthase kinase 3, catalytic domain, and Beta-catenin binding: LOC100274630, A0A1D6EH01, A0A1D6EST5, A0A1D6F7U7, A0A1D6FC67, LOC100273692, A0A1D6GDI9, A0A1D6H9Y4, LOC109940795, A0A1D6J515, A0A1D6J516, A0A1D6K415, A0A1D6KVU2, A0A1D6KYS5, A0A1D6MKV3, Pco153236, A0A1D6NL76, A0A1D6NSW6, A0A1D6QMR7, A0A1R3MQF0, B4FV64_MAIZE, B7ZXV6_MAIZE, C0PCZ6_MAIZE, C4J9Y4_MAIZE, K7UIF5_MAIZE, K7VI78_MAIZE
Mixed, incl. Glycogen synthase kinase 3, catalytic domain, and Beta-catenin binding: LOC100274630, A0A1D6EH01, A0A1D6EST5, A0A1D6F7U7, A0A1D6FC67, LOC100273692, A0A1D6GDI9, A0A1D6H9Y4, A0A1D6J515, A0A1D6J516, A0A1D6KVU2, A0A1D6MKV3, Pco153236, A0A1D6NSW6, A0A1R3MQF0, B4FV64_MAIZE, C0PCZ6_MAIZE, C4J9Y4_MAIZE, K7UIF5_MAIZE, K7VI78_MAIZE
Beta-catenin binding, and Glycogen synthase kinase 3, catalytic domain: LOC100274630, A0A1D6F7U7, A0A1D6FC67, LOC100273692, A0A1D6GDI9, A0A1D6H9Y4, A0A1D6J515, A0A1D6J516, A0A1D6KVU2, A0A1D6NSW6, C0PCZ6_MAIZE, C4J9Y4_MAIZE, K7UIF5_MAIZE
Mixed, incl. Beta-catenin binding, and CYTH-like domain superfamily: LOC100274630, A0A1D6F7U7, A0A1D6FC67, LOC100273692, A0A1D6J515, A0A1D6J516, K7UIF5_MAIZE
Mixed, incl. Peptide chain release factor class I superfamily, and Ribosomal large subunit binding: Sig2B, A0A1D6E418, A0A1D6EZQ8, A0A1D6F570, A0A1D6F6J5, A0A1D6FIL5, A0A1D6FIR0, A0A1D6FIR2, A0A1D6FMZ2, A0A1D6GFP3, A0A1D6GWM6, A0A1D6HK39, A0A1D6HMT7, A0A1D6I3E3, LOC103632950, A0A1D6IEG8, A0A1D6IK67, A0A1D6IZN2, A0A1D6J1Q9, A0A1D6J1R0, A0A1D6K2N8, A0A1D6K2Z3, A0A1D6KFF7, A0A1D6KG79, A0A1D6KQ77, A0A1D6KST7, A0A1D6L4P1, A0A1D6LBM0, A0A1D6LF60, A0A1D6LF61, A0A1D6LFA3, A0A1D6LGC1, A0A1D6M2W7, A0A1D6MAN9, LOC103630687, A0A1D6MEE6, A0A1D6ML41, A0A1D6N1S4, LOC100275850, A0A1D6N975, A0A1D6NCM5, LOC103638011, A0A1D6Q762, A0A1Q0ZZU5, B4FUW1_MAIZE, B6T2K9_MAIZE, C0P3F0_MAIZE, C0PGN4_MAIZE, G3K3T1_MAIZE, K7UB44_MAIZE, K7UYP4_MAIZE, K7V300_MAIZE
Mixed, incl. Translational termination, and Ribosomal large subunit binding: Sig2B, A0A1D6E418, A0A1D6EZQ8, A0A1D6F570, A0A1D6F6J5, A0A1D6FIL5, A0A1D6FIR0, A0A1D6FIR2, A0A1D6FMZ2, A0A1D6GFP3, A0A1D6GWM6, A0A1D6HK39, A0A1D6HMT7, A0A1D6I3E3, LOC103632950, A0A1D6IEG8, A0A1D6IZN2, A0A1D6J1R0, A0A1D6K2N8, A0A1D6K2Z3, A0A1D6KFF7, A0A1D6KG79, A0A1D6KQ77, A0A1D6KST7, A0A1D6L4P1, A0A1D6LBM0, A0A1D6LF60, A0A1D6LF61, A0A1D6LFA3, A0A1D6LGC1, A0A1D6M2W7, A0A1D6MAN9, LOC103630687, A0A1D6MEE6, A0A1D6ML41, A0A1D6N1S4, A0A1D6NCM5, LOC103638011, A0A1D6Q762, A0A1Q0ZZU5, B4FUW1_MAIZE, B6T2K9_MAIZE, C0PGN4_MAIZE, G3K3T1_MAIZE, K7UB44_MAIZE, K7UYP4_MAIZE
Mixed, incl. Serine/threonine-protein kinase BSK, and 4,8,12-trimethyltrideca-1,3,7,11-tetraene synthase activity: A0A1D6EBC9, A0A1D6EZJ8, A0A1D6FES6, A0A1D6H659, LOC103632857, LOC103633350, A0A1D6J5V2, A0A1D6K7T0, LOC103637689, A0A1D6KLA8, A0A1D6N623, LOC103642983, A0A1D6QGQ0, TIDP3561, B4FBK2_MAIZE, B4FE45_MAIZE, B4FVV1_MAIZE, B4FYV0_MAIZE, ARF2, C4J4J0_MAIZE, C4J6U5_MAIZE, K7V4X2_MAIZE
Mixed, incl. Serine/threonine-protein kinase BSK, and Glycogen synthase kinase 3, catalytic domain: A0A1D6EZJ8, A0A1D6H659, LOC103632857, LOC103633350, A0A1D6K7T0, LOC103637689, A0A1D6KLA8, LOC103642983, TIDP3561, B4FBK2_MAIZE, B4FE45_MAIZE, B4FVV1_MAIZE, B4FYV0_MAIZE, ARF2, C4J4J0_MAIZE, C4J6U5_MAIZE, K7V4X2_MAIZE
Mixed, incl. Serine/threonine-protein kinase BSK, and Brassinosteroid receptor BRI1, island domain: LOC103632857, A0A1D6K7T0, LOC103637689, A0A1D6KLA8, LOC103642983, B4FBK2_MAIZE, B4FVV1_MAIZE, B4FYV0_MAIZE, ARF2, C4J4J0_MAIZE, K7V4X2_MAIZE
Mixed, incl. Peptide chain release factor class I superfamily, and eRF1 methyltransferase complex: Sig2B, A0A1D6E418, A0A1D6F570, A0A1D6F6J5, A0A1D6FIL5, A0A1D6FIR0, A0A1D6FIR2, A0A1D6FMZ2, A0A1D6GFP3, A0A1D6GWM6, A0A1D6HK39, A0A1D6HMT7, LOC103632950, A0A1D6IEG8, A0A1D6IZN2, A0A1D6J1R0, A0A1D6K2Z3, A0A1D6KFF7, A0A1D6KG79, A0A1D6KQ77, A0A1D6KST7, A0A1D6LBM0, A0A1D6LFA3, A0A1D6LGC1, A0A1D6M2W7, A0A1D6MAN9, LOC103630687, A0A1D6MEE6, A0A1D6ML41, A0A1D6N1S4, A0A1D6NCM5, LOC103638011, A0A1D6Q762, A0A1Q0ZZU5, B4FUW1_MAIZE, B6T2K9_MAIZE, C0PGN4_MAIZE, G3K3T1_MAIZE, K7UB44_MAIZE, K7UYP4_MAIZE
Brassinosteroid receptor BRI1, island domain, and BKI1/Probable membrane-associated kinase regulator 1/3/4: LOC103632857, LOC103637689, A0A1D6KLA8, LOC103642983, K7V4X2_MAIZE
Mixed, incl. Translational termination, and YchF, C-terminal domain: A0A1D6F570, A0A1D6FIL5, A0A1D6GFP3, A0A1D6HK39, A0A1D6HMT7, LOC103632950, A0A1D6J1R0, A0A1D6K2Z3, A0A1D6KFF7, A0A1D6KG79, A0A1D6KQ77, A0A1D6KST7, A0A1D6LBM0, A0A1D6LGC1, A0A1D6M2W7, A0A1D6MAN9, LOC103630687, A0A1D6ML41, A0A1D6N1S4, LOC103638011, A0A1D6Q762, A0A1Q0ZZU5, B4FUW1_MAIZE, B6T2K9_MAIZE, C0PGN4_MAIZE, K7UYP4_MAIZE
Translational termination, and Methyltransferase small domain: A0A1D6GFP3, A0A1D6HK39, A0A1D6HMT7, A0A1D6J1R0, A0A1D6KFF7, A0A1D6KG79, A0A1D6KQ77, A0A1D6KST7, A0A1D6LBM0, A0A1D6M2W7, A0A1D6MAN9, A0A1D6ML41, A0A1D6N1S4, LOC103638011, A0A1D6Q762, A0A1Q0ZZU5, B4FUW1_MAIZE, K7UYP4_MAIZE
Glycogen synthase kinase 3, catalytic domain, and BZR family: A0A1D6EZJ8, A0A1D6H659, LOC103633350, TIDP3561, B4FE45_MAIZE, C4J6U5_MAIZE
eRF1 methyltransferase complex, and Peptide chain release factor class I superfamily: A0A1D6HMT7, A0A1D6J1R0, A0A1D6KFF7, A0A1D6KG79, A0A1D6KQ77, A0A1D6LBM0, A0A1D6M2W7, A0A1D6ML41, A0A1D6N1S4, A0A1D6Q762, A0A1Q0ZZU5, B4FUW1_MAIZE, K7UYP4_MAIZE
Methyltransferase small domain, and Peptide chain release factor class I superfamily: A0A1D6KFF7, A0A1D6KG79, A0A1D6KQ77, A0A1D6LBM0, A0A1D6ML41, A0A1D6N1S4, B4FUW1_MAIZE, K7UYP4_MAIZE
Response to zinc ion, and Wound-induced protein: A0A1D6Q729, B4FF60_MAIZE, Umc2403, B6TQA2_MAIZE, C4J9J4_MAIZE, K7TVG6_MAIZE
Peptidyl-threonine dephosphorylation, and Multicellular organismal movement: A0A096T7A0, A0A1D6E9K7, A0A1D6EX60, A0A1D6F4T5, A0A1D6FAK6, A0A1D6FD33, A0A1D6FXQ1, A0A1D6H815, A0A1D6HG70, A0A1D6HSI0, A0A1D6I559, A0A1D6I9N3, A0A1D6JN68, A0A1D6K509, A0A1D6K878, A0A1D6KIB7, A0A1D6LDE0, A0A1D6LDR4, LOC103628960, A0A1D6LLK1, A0A1D6MSF4, A0A1D6MTG2, A0A1D6NL05, A0A1D6P7Z3, A0A1D6P927, A0A1D6PCB8, A0A1D6PJL5, B4F8Y6_MAIZE, B4FNJ1_MAIZE, B4FZ34_MAIZE, B6T6P9_MAIZE, B7ZYA2_MAIZE, Orphan252, Orphan89, Orphan67, C0P4W6_MAIZE, Orphan214, Orphan2, C0PEZ1_MAIZE, Cl12265_1(78), C0PK83_MAIZE, Si945007g12, K7U5X9_MAIZE, Cl24849_-1, K7VXE1_MAIZE
Peptidyl-threonine dephosphorylation, and Ferric-chelate reductase activity: A0A1D6E9K7, A0A1D6F4T5, A0A1D6FAK6, A0A1D6HG70, A0A1D6I559, A0A1D6I9N3, A0A1D6K878, A0A1D6LDE0, LOC103628960, A0A1D6LLK1, A0A1D6MSF4, A0A1D6MTG2, A0A1D6NL05, A0A1D6PCB8, B4F8Y6_MAIZE, B4FNJ1_MAIZE, B6T6P9_MAIZE, Orphan252, Orphan89, Orphan67, Cl12265_1(78), K7VXE1_MAIZE
Peptidyl-threonine dephosphorylation: A0A1D6F4T5, A0A1D6FAK6, A0A1D6HG70, A0A1D6I9N3, A0A1D6MSF4, A0A1D6MTG2, A0A1D6PCB8, B4F8Y6_MAIZE, B4FNJ1_MAIZE, Orphan89, Cl12265_1(78)
Peptidyl-threonine dephosphorylation: A0A1D6F4T5, A0A1D6I9N3, A0A1D6MTG2, A0A1D6PCB8, B4FNJ1_MAIZE, Cl12265_1(78)
